Propanoate metabolism in unclassified Muribaculaceae (metagenomic species pangenome msp_0862)
Subsystem of Gut microbiome atlas model msp_0862, a genome-scale metabolic model of unclassified Muribaculaceae (metagenomic species pangenome msp_0862). It holds 7 reactions.
The model file names no subsystems; reactions are grouped by the subsystem or pathway that their identifiers have in BiGG, VMH, KEGG or MetaCyc, so a group may be only a fragment of its pathway.

1. Propinol adenylate:CoA ligase (AMP-forming), EC 6.2.1.1, 6.2.1.17
   CoA + Propionyladenylate -> AMP + Propionyl-CoA  (cytosol)

2. acetyl-CoA:phosphate acetyltransferase, EC 2.3.1.8
   Phosphate + H+ + Propionyl-CoA <-> CoA + Propionyl phosphate  (cytosol)

3. ATP:acetate phosphotransferase, EC 2.7.2.1, 2.7.2.15
   ADP + Propionyl phosphate -> ATP + H+ + Propionate  (cytosol)

4. Propanoyl-CoA:(acceptor) 2,3-oxidoreductase, EC 1.3.99.3
   Propionyl-CoA + Electron-transferring flavoprotein <-> Acrylyl-CoA + Reduced electron-transferring flavoprotein  (cytosol)

5. Propanoate:CoA ligase (AMP-forming), EC 6.2.1.1, 6.2.1.17
   PPi + Propionyladenylate -> ATP + H+ + Propionate  (cytosol)

6. Acetoacetyl-CoA:acetate CoA-transferase, EC 2.8.3.8
   Acetate + Acetoacetyl-CoA <-> Acetyl-CoA + Acetoacetate  (cytosol)

7. Propane-1,2-diol:NAD+ oxidoreductase, EC 1.1.1.77
   NADH + H+ + L-Lactaldehyde -> NAD + 1,2-Propanediol  (cytosol)